Flnc
Organism: Mus musculus (translated from human by orthology)
Identifier: Q8VHX6
Protein name: Filamin-C

Regulation collected from pathway and interaction resources:
Fblim1 (Filamin-binding LIM protein 1) activates Flnc [HINT, SIGNOR; PMID 19074766, 33961781, 24165133]
Prkca activates Flnc [HPRD, PhosphoSite, SIGNOR; PMID 12704190, 32444788]
Capn3 activates Flnc [HPRD, Wang; PMID 14506720]
Filip1l inhibits Flnc [SIGNOR; PMID 32444788]
Hipk3 (Homeodomain-interacting protein kinase 3) acts on Flnc [HPRD, PhosphoPoint; PMID 15231748]
Map2k4 (Dual specificity mitogen-activated protein kinase kinase 4) acts on Flnc [HPRD, Lit-BM-17, PhosphoPoint, Wang; PMID 9006895]
Signalling regulators without a cited paper, each acts on Flnc: Akt1 [HPRD, PhosphoSite, iPTMnet]
Ar (Androgen receptor) regulates transcription of Flnc [HTRIdb; PMID 20610535]
Phosphorylation at Ser2234 by Akt1 [HPRD, PhosphoSite]
Phosphorylation at Ser2237 by Prkca [SIGNOR; PMID 32444788]
Phosphorylation at Ser2623 by Prkca [PhosphoSite]
Phosphorylation at Ser2625 by Prkca [PhosphoSite]; Prkaca [PhosphoSite]
Binding partners, no direction known: A0A571BDS0 [BioGRID, HINT, Lit-BM-17; PMID 23115302, 16631741]; Abl1 [DOMINO, SPIKE; PMID 17474147]; Adra1a [HPRD, SPIKE; PMID 15525470, 17145710]; Adra1b [HPRD, SPIKE; PMID 15525470, 17145710]; Adra1d [HPRD, SPIKE; PMID 15525470, 17145710]; Crk [DOMINO, SPIKE; PMID 17474147]; Flnc [DIP, HINT, IntAct, Lit-BM-17; PMID 15642266, 24469451]; Fyn [DOMINO, SPIKE; PMID 17474147]; Grb2 [DOMINO, SPIKE; PMID 17474147]; Inppl1 [HPRD, Lit-BM-17; PMID 11739414]; Kcnd2 [HPRD, Lit-BM-17; PMID 11102480]; Myoz1 [HINT, HPRD, Lit-BM-17, SPIKE; PMID 10984498, 11171996, 11842093]; Nck1 [DOMINO, SPIKE; PMID 17474147]; Nphp1 [HPRD, SPIKE; PMID 12006559, 16713569]; Pik3r1 [DOMINO, SPIKE; PMID 17474147]; Plcg1 [DOMINO, InnateDB, SPIKE; PMID 17474147]; Sgcd [HINT, HPRD, Lit-BM-17, MPPI, SPIKE; PMID 10629222, 14506720]; Sgcg [HINT, HPRD, Lit-BM-17, MPPI, SPIKE; PMID 10629222, 14506720]; Trim54 [BioGRID, Lit-BM-17; PMID 35098666, 17360532]; Wipi2 [SPIKE; PMID 20562859]; Wnk1 [SPIKE; PMID 20936779]